A KEGG organism pathway
Organism: Buttiauxella ferragutiae (Prokaryotes > Bacteria > Enterobacteria > Buttiauxella)
Derived from the reference map by orthology, which does not show that the pathway is active here.

## Reaction sequence 1
(1) L-Glutamine => Carbamoyl phosphate. 2 ATP + L-Glutamine + HCO3- + H2O <=> 2 ADP + Orthophosphate + L-Glutamate + Carbamoyl phosphate (R00575, EC 6.3.5.5). Catalysed by carbamoyl-phosphate synthase large subunit: carB (MNO13_03425); carbamoyl-phosphate synthase small subunit: carA (MNO13_03420).
(2) Carbamoyl phosphate => N-Carbamoyl-L-aspartate. Carbamoyl phosphate + L-Aspartate <=> Orthophosphate + N-Carbamoyl-L-aspartate (R01397, EC 2.1.3.2). Catalysed by aspartate carbamoyltransferase catalytic subunit: pyrB (MNO13_02665); aspartate carbamoyltransferase regulatory subunit: pyrI (MNO13_02660).
(3) N-Carbamoyl-L-aspartate <=> (S)-Dihydroorotate. (S)-Dihydroorotate + H2O <=> N-Carbamoyl-L-aspartate (R01993, EC 3.5.2.3). Catalysed by dihydroorotase: pyrC (MNO13_15810), MNO13_21655.
(4) (S)-Dihydroorotate <=> Orotate. (S)-Dihydroorotate + Quinone <=> Orotate + Hydroquinone (R01868, EC 1.3.5.2). Catalysed by dihydroorotate dehydrogenase: pyrD (MNO13_16545).
(5) Orotate + 5-Phospho-alpha-D-ribose 1-diphosphate <=> Orotidine 5'-phosphate. Orotidine 5'-phosphate + Diphosphate <=> Orotate + 5-Phospho-alpha-D-ribose 1-diphosphate (R01870, EC 2.4.2.10). Catalysed by orotate phosphoribosyltransferase: pyrE (MNO13_24060).
(6) Orotidine 5'-phosphate => UMP. Orotidine 5'-phosphate <=> UMP + CO2 (R00965, EC 4.1.1.23). Catalysed by orotidine-5'-phosphate decarboxylase: pyrF (MNO13_11800).

## Reaction sequence 2
(1) UDP => dUDP. dUDP + Thioredoxin disulfide + H2O <=> Thioredoxin + UDP (R02018, EC 1.17.4.1). Catalysed by ribonucleoside-diphosphate reductase alpha chain: nrdE (MNO13_04875), nrdA (MNO13_17570); ribonucleoside-diphosphate reductase beta chain: nrdF (MNO13_04870), nrdB (MNO13_17575).
(2) dUDP <=> dUTP. ATP + dUDP <=> ADP + dUTP (R02331, EC 2.7.4.6). Catalysed by nucleoside-diphosphate kinase: ndk (MNO13_05755).
(3) dUTP => dUMP. dUTP + H2O <=> dUMP + Diphosphate (R02100, EC 3.6.1.23). Catalysed by dUTP diphosphatase: dut (MNO13_24050).
(4) dUMP => dTMP. dUMP + 5,10-Methylenetetrahydrofolate <=> Dihydrofolate + dTMP (R02101, EC 2.1.1.45). Catalysed by thymidylate synthase: thyA (MNO13_04320).
(5) dTMP => dTDP. ATP + dTMP <=> ADP + dTDP (R02094, EC 2.7.4.9). Catalysed by dTMP kinase: tmk (MNO13_15525).
(6) dTDP <=> dTTP. ATP + dTDP <=> ADP + dTTP (R02093, EC 2.7.4.6). Catalysed by nucleoside-diphosphate kinase: ndk.

## Reaction sequence 3
(1) UMP <=> UDP. ATP + UMP <=> ADP + UDP (R00158, EC 2.7.4.22). Catalysed by uridylate kinase: pyrH (MNO13_19785).
(2) UDP <=> UTP. ATP + UDP <=> ADP + UTP (R00156, EC 2.7.4.6). Catalysed by nucleoside-diphosphate kinase: ndk.
(3) UTP => CTP. ATP + UTP + Ammonia <=> ADP + Orthophosphate + CTP (R00571, EC 6.3.4.2). Catalysed by CTP synthase: pyrG (MNO13_04535). Alternatively: ATP + UTP + L-Glutamine + H2O <=> ADP + Orthophosphate + CTP + L-Glutamate (R00573, EC 6.3.4.2). Catalysed by CTP synthase: pyrG.
(4) CTP <=> CDP. ATP + CDP <=> ADP + CTP (R00570, EC 2.7.4.6). Catalysed by nucleoside-diphosphate kinase: ndk.

## Reaction sequence 4
(1) ADP => dADP. dADP + Thioredoxin disulfide + H2O <=> Thioredoxin + ADP (R02017, EC 1.17.4.1). Catalysed by ribonucleoside-diphosphate reductase alpha chain: nrdE, nrdA; ribonucleoside-diphosphate reductase beta chain: nrdF, nrdB.
(2) dADP => dATP. ATP + dADP <=> ADP + dATP (R01137, EC 2.7.4.6). Catalysed by nucleoside-diphosphate kinase: ndk.
(3) New starting compound: GDP => dGDP. dGDP + Thioredoxin disulfide + H2O <=> GDP + Thioredoxin (R02019, EC 1.17.4.1). Catalysed by ribonucleoside-diphosphate reductase alpha chain: nrdE, nrdA; ribonucleoside-diphosphate reductase beta chain: nrdF, nrdB.
(4) dGDP => dGTP. ATP + dGDP <=> ADP + dGTP (R01857, EC 2.7.4.6). Catalysed by nucleoside-diphosphate kinase: ndk.
(5) New starting compound: CDP => dCDP. dCDP + Thioredoxin disulfide + H2O <=> Thioredoxin + CDP (R02024, EC 1.17.4.1). Catalysed by ribonucleoside-diphosphate reductase alpha chain: nrdE, nrdA; ribonucleoside-diphosphate reductase beta chain: nrdF, nrdB.
(6) dCDP <=> dCTP. ATP + dCDP <=> ADP + dCTP (R02326, EC 2.7.4.6). Catalysed by nucleoside-diphosphate kinase: ndk.
(7) New starting compound: UDP => dUDP. Reaction R02018 (nrdE, nrdA, nrdF, nrdB), as in step 1 of reaction sequence 2.
(8) dUDP <=> dUTP. Reaction R02331 (ndk), as in step 2 of reaction sequence 2.

## Reaction sequence 5
(1) Uracil => (Z)-3-Ureidoacrylate peracid. Uracil + Reduced FMN + Oxygen <=> (Z)-3-Ureidoacrylate peracid + FMN (R09936, EC 1.14.99.46). Catalysed by pyrimidine oxygenase: rutA (MNO13_16125); flavin reductase: MNO13_06520, rutF (MNO13_16150).
(2) (Z)-3-Ureidoacrylate peracid => (Z)-3-Peroxyaminoacrylate. (Z)-3-Ureidoacrylate peracid + H2O <=> (Z)-3-Peroxyaminoacrylate + Carbamate (R09947, EC 3.5.1.110). Catalysed by ureidoacrylate peracid hydrolase: rutB (MNO13_16130).
(3) (Z)-3-Peroxyaminoacrylate <=> Aminoacrylate (R09982). Catalysed by aminoacrylate peracid reductase: rutC (MNO13_16135).
(4) Aminoacrylate => 3-Oxopropanoate. Aminoacrylate + H2O <=> 3-Oxopropanoate + Ammonia (R09983, EC 3.5.1.-). Catalysed by aminoacrylate hydrolase: rutD (MNO13_16140).
(5) 3-Oxopropanoate => 3-Hydroxypropanoate. 3-Hydroxypropanoate + NADP+ <=> 3-Oxopropanoate + NADPH + H+ (R09289, EC 1.1.1.-). Catalysed by 3-hydroxypropanoate dehydrogenase: MNO13_16145; 3-hydroxy acid dehydrogenase / malonic semialdehyde reductase: ydfG (MNO13_11635).

## Further reactions
* 5,6-Dihydrouracil <=> 3-Ureidopropionate. 5,6-Dihydrouracil + H2O <=> 3-Ureidopropionate (R02269, EC 3.5.2.2). Catalysed by dihydropyrimidinase: hydA (MNO13_15700).
* (R)-5,6-Dihydrothymine <=> (R)-3-Ureidoisobutyrate. (R)-5,6-Dihydrothymine + H2O <=> (R)-3-Ureidoisobutyrate (R03055, EC 3.5.2.2). Catalysed by dihydropyrimidinase: hydA.
* Uracil => UMP. UMP + Diphosphate <=> Uracil + 5-Phospho-alpha-D-ribose 1-diphosphate (R00966, EC 2.4.2.9). Catalysed by uracil phosphoribosyltransferase: upp (MNO13_06045).
* UMP => Uridine. UMP + H2O <=> Uridine + Orthophosphate (R00963, EC 3.1.3.5, 3.1.3.-). Catalysed by 5'-nucleotidase: MNO13_17770; 5'/3'-nucleotidase: surE (MNO13_04665); pyrimidine 5'-nucleotidase: yjjG (MNO13_03030); 5'-nucleotidase / UDP-sugar diphosphatase: ushA (MNO13_18720).
* Uridine => UMP. ATP + Uridine <=> ADP + UMP (R00964, EC 2.7.1.48). Catalysed by uridine kinase: udk (MNO13_07880).
* UMP => Uracil. UMP + H2O <=> Uracil + D-Ribose 5-phosphate (R12955, EC 3.2.2.10). Catalysed by pyrimidine/purine-5'-nucleotide nucleosidase: ppnN (MNO13_04460).
* Uridine => UMP. UTP + Uridine <=> UDP + UMP (R00967). Catalysed by uridine kinase: udk.
* Uridine => UMP. GTP + Uridine <=> GDP + UMP (R00968, EC 2.7.1.48). Catalysed by uridine kinase: udk.
* Uridine => UMP. ITP + Uridine <=> IDP + UMP (R00970). Catalysed by uridine kinase: udk.
* Uridine <=> Uracil. Uridine + Orthophosphate <=> Uracil + alpha-D-Ribose 1-phosphate (R01876, EC 2.4.2.2, 2.4.2.3). Catalysed by uridine phosphorylase: udp (MNO13_23325); purine/pyrimidine-nucleoside phosphorylase: ppnP (MNO13_19265).
* Uridine => UMP. dGTP + Uridine <=> dGDP + UMP (R01880). Catalysed by uridine kinase: udk.
* Uridine => UMP. dTTP + Uridine <=> dTDP + UMP (R02097). Catalysed by uridine kinase: udk.
* Uridine => UMP. dCTP + Uridine <=> dCDP + UMP (R02327). Catalysed by uridine kinase: udk.
* Uridine => UMP. dUTP + Uridine <=> dUDP + UMP (R02332). Catalysed by uridine kinase: udk.
* dUMP => dUDP. ATP + dUMP <=> ADP + dUDP (R02098, EC 2.7.4.9). Catalysed by dTMP kinase: tmk.
* dUMP => Deoxyuridine. dUMP + H2O <=> Deoxyuridine + Orthophosphate (R02102, EC 3.1.3.5, 3.1.3.89, 3.1.3.-). Catalysed by 5'-nucleotidase: MNO13_17770; 5'/3'-nucleotidase: surE; 5'-nucleotidase: MNO13_15255; 5'-deoxynucleotidase: yfbR (MNO13_06895); pyrimidine 5'-nucleotidase: yjjG; 5'-nucleotidase / UDP-sugar diphosphatase: ushA.
* Deoxyuridine => dUMP. ATP + Deoxyuridine <=> ADP + dUMP (R02099, EC 2.7.1.21). Catalysed by thymidine kinase: tdk (MNO13_14130).
* Deoxyuridine <=> Uracil. Deoxyuridine + Orthophosphate <=> Uracil + 2-Deoxy-D-ribose 1-phosphate (R02484, EC 2.4.2.3, 2.4.2.4). Catalysed by uridine phosphorylase: udp; thymidine phosphorylase: deoA (MNO13_03070).
* dTMP => Thymidine. dTMP + H2O <=> Thymidine + Orthophosphate (R01569, EC 3.1.3.5, 3.1.3.89, 3.1.3.-). Catalysed by 5'-nucleotidase: MNO13_17770; 5'/3'-nucleotidase: surE; 5'-nucleotidase: MNO13_15255; 5'-deoxynucleotidase: yfbR; pyrimidine 5'-nucleotidase: yjjG; 5'-nucleotidase / UDP-sugar diphosphatase: ushA.
* Thymidine => dTMP. ATP + Thymidine <=> ADP + dTMP (R01567, EC 2.7.1.21). Catalysed by thymidine kinase: tdk.
* dTMP => Thymine. dTMP + H2O <=> Thymine + 2-Deoxy-D-ribose 1-phosphate (R12956, EC 3.2.2.10). Catalysed by pyrimidine/purine-5'-nucleotide nucleosidase: ppnN.
* Thymidine <=> Thymine + 2-Deoxy-D-ribose 1-phosphate. Thymidine + Orthophosphate <=> Thymine + 2-Deoxy-D-ribose 1-phosphate (R01570, EC 2.4.2.2, 2.4.2.4). Catalysed by thymidine phosphorylase: deoA; purine/pyrimidine-nucleoside phosphorylase: ppnP.
* dTTP => dTMP. dTTP + H2O <=> dTMP + Diphosphate (R11323, EC 3.6.1.9, 3.6.1.-). Catalysed by nucleoside triphosphate diphosphatase: mazG (MNO13_04530); nucleoside triphosphate pyrophosphatase: MNO13_02175.
* Ureidoacrylate => Aminoacrylate + Carbamate. Ureidoacrylate + H2O <=> Aminoacrylate + Carbamate (R09980, EC 3.5.1.110). Catalysed by ureidoacrylate peracid hydrolase: rutB.
* UTP => UMP. UTP + H2O <=> UMP + Diphosphate (R00662, EC 3.6.1.9, 3.6.1.-). Catalysed by nucleoside triphosphate diphosphatase: mazG; nucleoside triphosphate pyrophosphatase: MNO13_02175; UTP pyrophosphatase: MNO13_02765.
* UTP => dUTP. UTP + Formate <=> dUTP + CO2 + H2O (R11635, EC 1.1.98.6). Catalysed by ribonucleoside-triphosphate reductase (formate): nrdD (MNO13_02625).
* CTP => CMP. CTP + H2O <=> CMP + Diphosphate (R00515, EC 3.6.1.65, 3.6.1.9, 3.6.1.-). Catalysed by nucleoside triphosphate diphosphatase: mazG; nucleoside triphosphate pyrophosphatase: MNO13_02175; (d)CTP diphosphatase: MNO13_14925.
* CMP => Cytosine. CMP + H2O <=> Cytosine + D-Ribose 5-phosphate (R00510, EC 3.2.2.10). Catalysed by pyrimidine/purine-5'-nucleotide nucleosidase: ppnN.
* Cytosine => Uracil. Cytosine + H2O <=> Uracil + Ammonia (R00974, EC 3.5.4.1). Catalysed by cytosine/creatinine deaminase: MNO13_01655.
* Cytosine <=> Cytidine. Cytidine + Orthophosphate <=> Cytosine + alpha-D-Ribose 1-phosphate (R02296, EC 2.4.2.2). Catalysed by purine/pyrimidine-nucleoside phosphorylase: ppnP.
* Cytidine => CMP. ATP + Cytidine <=> ADP + CMP (R00513, EC 2.7.1.48). Catalysed by uridine kinase: udk.
* CMP => Cytidine. CMP + H2O <=> Cytidine + Orthophosphate (R00511, EC 3.1.3.5, 3.1.3.-). Catalysed by 5'-nucleotidase: MNO13_17770; 5'/3'-nucleotidase: surE; pyrimidine 5'-nucleotidase: yjjG; 5'-nucleotidase / UDP-sugar diphosphatase: ushA.
* Cytidine => CMP. UTP + Cytidine <=> UDP + CMP (R00516). Catalysed by uridine kinase: udk.
* CMP <=> CDP. ATP + CMP <=> ADP + CDP (R00512, EC 2.7.4.25). Catalysed by CMP/dCMP kinase: cmk (MNO13_16685).
* dCTP => dCMP. dCTP + H2O <=> dCMP + Diphosphate (R01668, EC 3.6.1.65). Catalysed by (d)CTP diphosphatase: MNO13_14925.
* dCMP => Deoxycytidine. dCMP + H2O <=> Deoxycytidine + Orthophosphate (R01664, EC 3.1.3.5, 3.1.3.89, 3.1.3.-). Catalysed by 5'-nucleotidase: MNO13_17770; 5'/3'-nucleotidase: surE; 5'-nucleotidase: MNO13_15255; 5'-deoxynucleotidase: yfbR; pyrimidine 5'-nucleotidase: yjjG; 5'-nucleotidase / UDP-sugar diphosphatase: ushA.
* dCMP <=> dCDP. ATP + dCMP <=> ADP + dCDP (R01665, EC 2.7.4.25). Catalysed by CMP/dCMP kinase: cmk.
* 2'-Deoxy-5-hydroxymethylcytidine-5'-diphosphate => 2'-Deoxy-5-hydroxymethylcytidine-5'-triphosphate. 2'-Deoxy-5-hydroxymethylcytidine-5'-diphosphate + ATP <=> 2'-Deoxy-5-hydroxymethylcytidine-5'-triphosphate + ADP (R00139, EC 2.7.4.6). Catalysed by nucleoside-diphosphate kinase: ndk.
* Deoxycytidine => Deoxyuridine. Deoxycytidine + H2O <=> Deoxyuridine + Ammonia (R02485, EC 3.5.4.5). Catalysed by cytidine deaminase: cdd (MNO13_07475).
* dCTP => dUTP. dCTP + H2O <=> dUTP + Ammonia (R02325, EC 3.5.4.13). Catalysed by dCTP deaminase: dcd (MNO13_07885).
* Cytidine => CMP. GTP + Cytidine <=> GDP + CMP (R00517, EC 2.7.1.48). Catalysed by uridine kinase: udk.
* Cytidine => CMP. dATP + Cytidine <=> dADP + CMP (R01548). Catalysed by uridine kinase: udk.
* Cytidine => Uridine. Cytidine + H2O <=> Uridine + Ammonia (R01878, EC 3.5.4.5). Catalysed by cytidine deaminase: cdd.
* Cytidine => CMP. dGTP + Cytidine <=> dGDP + CMP (R02091). Catalysed by uridine kinase: udk.
* Cytidine => CMP. dCTP + Cytidine <=> dCDP + CMP (R02371). Catalysed by uridine kinase: udk.
* Cytidine => CMP. dUTP + Cytidine <=> dUDP + CMP (R02372). Catalysed by uridine kinase: udk.
* CTP => dCTP. CTP + Formate <=> dCTP + CO2 + H2O (R11636, EC 1.1.98.6). Catalysed by ribonucleoside-triphosphate reductase (formate): nrdD.
* 5-Methylcytosine => Thymine. 5-Methylcytosine + H2O <=> Thymine + Ammonia (R01411, EC 3.5.4.1). Catalysed by cytosine/creatinine deaminase: MNO13_01655.
* 2',3'-Cyclic UMP => 3'-UMP. 2',3'-Cyclic UMP + H2O <=> 3'-UMP (R03538, EC 3.1.4.16). Catalysed by 2',3'-cyclic-nucleotide 2'-phosphodiesterase / 3'-nucleotidase: MNO13_21935.
* 3'-UMP => Uridine. 3'-UMP + H2O <=> Uridine + Orthophosphate (R01877, EC 3.1.3.6). Catalysed by 2',3'-cyclic-nucleotide 2'-phosphodiesterase / 3'-nucleotidase: MNO13_21935; 5'/3'-nucleotidase: surE.
* 2',3'-Cyclic CMP => 3'-CMP. 2',3'-Cyclic CMP + H2O <=> 3'-CMP (R03929, EC 3.1.4.16). Catalysed by 2',3'-cyclic-nucleotide 2'-phosphodiesterase / 3'-nucleotidase: MNO13_21935.
* 3'-CMP => Cytidine. 3'-CMP + H2O <=> Cytidine + Orthophosphate (R02370, EC 3.1.3.6). Catalysed by 2',3'-cyclic-nucleotide 2'-phosphodiesterase / 3'-nucleotidase: MNO13_21935; 5'/3'-nucleotidase: surE.

The pathway described above: Pyrimidine metabolism - Buttiauxella ferragutiae
KEGG pathway bft00240
Class: Metabolism > Nucleotide metabolism

## Modules complete in this genome
* De novo pyrimidine biosynthesis, glutamine (+ PRPP) => UMP (M00051)
* Pyrimidine ribonucleotide biosynthesis, UMP => UDP/UTP,CDP/CTP (M00052)
* Deoxyribonucleotide biosynthesis, ADP/GDP/CDP/UDP => dATP/dGTP/dCTP/dUTP (M00053)
* Pyrimidine deoxyribonucleotide biosynthesis, UDP => dTTP (M00938)
* Pyrimidine degradation, uracil => 3-hydroxypropanoate (M00939)
